Valine, leucine and isoleucine degradation in Cobetia crustatorum JO1
Subsystem of EMBL GEMs Cobetia crustatorum JO1, a genome-scale metabolic model of Cobetia crustatorum JO1. It holds 5 reactions and 2 genes.
The model file names no subsystems; reactions are grouped by the subsystem or pathway that their identifiers have in BiGG, VMH, KEGG or MetaCyc, so a group may be only a fragment of its pathway.

- H2O + 2-Methylprop-2-enoyl-CoA → (S)-3-Hydroxyisobutyryl-CoA in the cytosol. 3-hydroxyacyl-CoA dehydratase (3-hydroxyisobutyryl-CoA) (mitochondria) (EC 4.2.1.17), no gene assigned.
- H2O + Trans-2-Methylbut-2-enoyl-CoA ⇌ (S)-3-Hydroxy-2-methylbutyryl-CoA in the cytosol. 2 Methylprop 2 enoyl CoA  2 Methylbut 2 enoyl CoA (EC 4.2.1.17), encoded by WP_024951888.1.
- NAD+ + (S)-3-Hydroxy-2-methylbutyryl-CoA ⇌ H+ + NADH + 2-Methyl-3-acetoacetyl-CoA in the cytosol. 3 hydroxyacyl CoA dehydrogenase  2 Methylacetoacetyl CoA (EC 1.1.1.35), no gene assigned.
- CoA + 2-Methyl-3-acetoacetyl-CoA → Acetyl-CoA + Propanoyl-CoA in the cytosol. 2-Methylacetyl-CoA thiolase (EC 2.3.1.9), encoded by WP_024952156.1.
- (S)-3-Methyl-2-oxopentanoate + CoA + NAD+ → CO2 + NADH + 2-Methylbutanoyl-CoA in the cytosol. 2-oxoisovalerate dehydrogenase (acylating; 3-methyl-2-oxopentanoate) (EC 1.2.1.25), no gene assigned.

Genes: WP_024951888.1, WP_024952156.1